# Protein modification > lipidation > Cys-linked prenylation

Organism: Trifolium pratense
Source: MapMan bin assignment (PLAZA 5.0)

Protein modification > lipidation > Cys-linked prenylation > type-I protein prenyltransferase heterodimer (3):
- TPR.G2274
- TPR.G18871
- TPR.G15521

Protein modification > lipidation > Cys-linked prenylation > farnesyl-L-cysteine lyase (FLCY) (1):
TPR.G33580

Identifier: 18.3.2
Parent bin: Protein modification > lipidation
Child terms with annotated genes: Protein modification > lipidation > Cys-linked prenylation > type-I protein prenyltransferase heterodimer (3); Protein modification > lipidation > Cys-linked prenylation > farnesyl-L-cysteine lyase (FLCY) (1)
